Pathway: Purine metabolism - Nakaseomyces glabratus
KEGG pathway cgr00230
Organism: Nakaseomyces glabratus (Eukaryotes > Fungi > Ascomycetes > Saccharomycetes)
Derived from the reference map by orthology, which does not show that the pathway is active here.
Class: Metabolism > Nucleotide metabolism

De novo purine biosynthesis, PRPP + glutamine => IMP (module M00048, complete in this genome):
Step 1: 5-Phospho-alpha-D-ribose 1-diphosphate + L-Glutamine => 5-Phosphoribosylamine. 5-Phosphoribosylamine + Diphosphate + L-Glutamate <=> L-Glutamine + 5-Phospho-alpha-D-ribose 1-diphosphate + H2O (R01072, EC 2.4.2.14). Catalysed by amidophosphoribosyltransferase: GVI51_M13695 (2891231).
Step 2: 5-Phosphoribosylamine => 5'-Phosphoribosylglycinamide. ATP + 5-Phosphoribosylamine + Glycine <=> ADP + Orthophosphate + 5'-Phosphoribosylglycinamide (R04144, EC 6.3.4.13). Catalysed by phosphoribosylamine--glycine ligase / phosphoribosylformylglycinamidine cyclo-ligase: GVI51_H07799 (2888543).
Step 3: 5'-Phosphoribosylglycinamide => 5'-Phosphoribosyl-N-formylglycinamide. 10-Formyltetrahydrofolate + 5'-Phosphoribosylglycinamide <=> Tetrahydrofolate + 5'-Phosphoribosyl-N-formylglycinamide (R04325, EC 2.1.2.2). Catalysed by phosphoribosylglycinamide formyltransferase: GVI51_F02475 (2887708).
Step 4: 5'-Phosphoribosyl-N-formylglycinamide => 2-(Formamido)-N1-(5'-phosphoribosyl)acetamidine. ATP + 5'-Phosphoribosyl-N-formylglycinamide + L-Glutamine + H2O <=> ADP + Orthophosphate + 2-(Formamido)-N1-(5'-phosphoribosyl)acetamidine + L-Glutamate (R04463, EC 6.3.5.3). Catalysed by phosphoribosylformylglycinamidine synthase: GVI51_K04345 (2890000).
Step 5: 2-(Formamido)-N1-(5'-phosphoribosyl)acetamidine => Aminoimidazole ribotide. ATP + 2-(Formamido)-N1-(5'-phosphoribosyl)acetamidine <=> ADP + Orthophosphate + Aminoimidazole ribotide (R04208, EC 6.3.3.1). Catalysed by phosphoribosylamine--glycine ligase / phosphoribosylformylglycinamidine cyclo-ligase: GVI51_H07799.
Step 6: Aminoimidazole ribotide => 5-Carboxyamino-1-(5-phospho-D-ribosyl)imidazole. Reaction R07404. No gene is listed for this step.
Step 7: 5-Carboxyamino-1-(5-phospho-D-ribosyl)imidazole <=> 1-(5-Phospho-D-ribosyl)-5-amino-4-imidazolecarboxylate. Reaction R07405. No gene is listed for this step.
- Alternative to steps 6-7: Aminoimidazole ribotide <=> 1-(5-Phospho-D-ribosyl)-5-amino-4-imidazolecarboxylate. 1-(5-Phospho-D-ribosyl)-5-amino-4-imidazolecarboxylate <=> Aminoimidazole ribotide + CO2 (R04209, EC 4.1.1.21). Catalysed by phosphoribosylaminoimidazole carboxylase: ADE2 (2890129).
Step 8: 1-(5-Phospho-D-ribosyl)-5-amino-4-imidazolecarboxylate <=> 1-(5'-Phosphoribosyl)-5-amino-4-(N-succinocarboxamide)-imidazole. ATP + 1-(5-Phospho-D-ribosyl)-5-amino-4-imidazolecarboxylate + L-Aspartate <=> ADP + Orthophosphate + 1-(5'-Phosphoribosyl)-5-amino-4-(N-succinocarboxamide)-imidazole (R04591, EC 6.3.2.6). Catalysed by phosphoribosylaminoimidazole-succinocarboxamide synthase: GVI51_I04191 (2889051).
Step 9: 1-(5'-Phosphoribosyl)-5-amino-4-(N-succinocarboxamide)-imidazole <=> 1-(5'-Phosphoribosyl)-5-amino-4-imidazolecarboxamide. 1-(5'-Phosphoribosyl)-5-amino-4-(N-succinocarboxamide)-imidazole <=> Fumarate + 1-(5'-Phosphoribosyl)-5-amino-4-imidazolecarboxamide (R04559, EC 4.3.2.2). Catalysed by adenylosuccinate lyase: GVI51_B02717 (2886512).
Step 10: 1-(5'-Phosphoribosyl)-5-amino-4-imidazolecarboxamide => 1-(5'-Phosphoribosyl)-5-formamido-4-imidazolecarboxamide. 10-Formyltetrahydrofolate + 1-(5'-Phosphoribosyl)-5-amino-4-imidazolecarboxamide <=> Tetrahydrofolate + 1-(5'-Phosphoribosyl)-5-formamido-4-imidazolecarboxamide (R04560, EC 2.1.2.3). Catalysed by phosphoribosylaminoimidazolecarboxamide formyltransferase / IMP cyclohydrolase: GVI51_A03201 (2886330).
Step 11: 1-(5'-Phosphoribosyl)-5-formamido-4-imidazolecarboxamide <=> IMP. IMP + H2O <=> 1-(5'-Phosphoribosyl)-5-formamido-4-imidazolecarboxamide (R01127, EC 3.5.4.10). Catalysed by phosphoribosylaminoimidazolecarboxamide formyltransferase / IMP cyclohydrolase: GVI51_A03201.

Adenine ribonucleotide biosynthesis, IMP => ADP,ATP (module M00049, complete in this genome):
Step 1: IMP => N6-(1,2-Dicarboxyethyl)-AMP. GTP + IMP + L-Aspartate <=> GDP + Orthophosphate + N6-(1,2-Dicarboxyethyl)-AMP (R01135, EC 6.3.4.4). Catalysed by adenylosuccinate synthase: GVI51_K04873 (2890501).
Step 2: N6-(1,2-Dicarboxyethyl)-AMP => AMP. N6-(1,2-Dicarboxyethyl)-AMP <=> Fumarate + AMP (R01083, EC 4.3.2.2). Catalysed by adenylosuccinate lyase: GVI51_B02717.
Step 3: AMP <=> ADP. ATP + AMP <=> 2 ADP (R00127, EC 2.7.4.3). Catalysed by adenylate kinase: ADK1 (2890071); adenylate kinase: GVI51_I03091 (2889056). Alternatively: Nucleoside triphosphate + AMP <=> NDP + ADP (R00333, EC 2.7.4.10). Catalysed by nucleoside-triphosphate--adenylate kinase: GVI51_L11847 (2890949).
Step 4: ADP <=> ATP. ATP + NDP <=> ADP + Nucleoside triphosphate (R00331, EC 2.7.4.6). Catalysed by nucleoside-diphosphate kinase: GVI51_M13255 (2891211).

Guanine ribonucleotide biosynthesis, IMP => GDP,GTP (module M00050, complete in this genome):
Step 1: IMP => Xanthosine 5'-phosphate. IMP + NAD+ + H2O <=> Xanthosine 5'-phosphate + NADH + H+ (R01130, EC 1.1.1.205). Catalysed by IMP dehydrogenase: GVI51_K10593 (2890108).
Step 2: Xanthosine 5'-phosphate => GMP. ATP + Xanthosine 5'-phosphate + Ammonia <=> AMP + Diphosphate + GMP (R01230, EC 6.3.5.2). Catalysed by GMP synthase (glutamine-hydrolysing): GVI51_F03619 (2887636). Alternatively: ATP + Xanthosine 5'-phosphate + L-Glutamine + H2O <=> AMP + Diphosphate + GMP + L-Glutamate (R01231, EC 6.3.5.2). Catalysed by GMP synthase (glutamine-hydrolysing): GVI51_F03619.
Step 3: GMP <=> GDP. ATP + GMP <=> ADP + GDP (R00332, EC 2.7.4.8). Catalysed by guanylate kinase: GVI51_K06105 (2890461).
Step 4: GDP <=> GTP. ATP + GDP <=> ADP + GTP (R00330, EC 2.7.4.6). Catalysed by nucleoside-diphosphate kinase: GVI51_M13255.

Deoxyribonucleotide biosynthesis, ADP/GDP/CDP/UDP => dATP/dGTP/dCTP/dUTP (module M00053, complete in this genome):
Step 1: ADP => dADP. dADP + Thioredoxin disulfide + H2O <=> Thioredoxin + ADP (R02017, EC 1.17.4.1). Catalysed by ribonucleoside-diphosphate reductase subunit M1: GVI51_J02959 (2889728); ribonucleoside-diphosphate reductase subunit M2: GVI51_D03377 (2887051), GVI51_G04059 (2888383).
Step 2: dADP <=> dATP. ATP + dADP <=> ADP + dATP (R01137, EC 2.7.4.6). Catalysed by nucleoside-diphosphate kinase: GVI51_M13255.
Step 3: New starting compound: GDP => dGDP. dGDP + Thioredoxin disulfide + H2O <=> GDP + Thioredoxin (R02019, EC 1.17.4.1). Catalysed by ribonucleoside-diphosphate reductase subunit M1: GVI51_J02959; ribonucleoside-diphosphate reductase subunit M2: GVI51_D03377, GVI51_G04059.
Step 4: dGDP <=> dGTP. ATP + dGDP <=> ADP + dGTP (R01857, EC 2.7.4.6). Catalysed by nucleoside-diphosphate kinase: GVI51_M13255.
Step 5: New starting compound: CDP => dCDP. dCDP + Thioredoxin disulfide + H2O <=> Thioredoxin + CDP (R02024, EC 1.17.4.1). Catalysed by ribonucleoside-diphosphate reductase subunit M1: GVI51_J02959; ribonucleoside-diphosphate reductase subunit M2: GVI51_D03377, GVI51_G04059.
Step 6: dCDP => dCTP. ATP + dCDP <=> ADP + dCTP (R02326, EC 2.7.4.6). Catalysed by nucleoside-diphosphate kinase: GVI51_M13255.
Step 7: New starting compound: UDP => dUDP. dUDP + Thioredoxin disulfide + H2O <=> Thioredoxin + UDP (R02018, EC 1.17.4.1). Catalysed by ribonucleoside-diphosphate reductase subunit M1: GVI51_J02959; ribonucleoside-diphosphate reductase subunit M2: GVI51_D03377, GVI51_G04059.
Step 8: dUDP => dUTP. ATP + dUDP <=> ADP + dUTP (R02331, EC 2.7.4.6). Catalysed by nucleoside-diphosphate kinase: GVI51_M13255.

Guanine ribonucleotide degradation, GMP => Urate (module M00959, partly present):
Step 1: GMP => Guanosine. Reaction R01227. No gene is listed for this step.
Step 2: Guanosine <=> Guanine. Guanosine + Orthophosphate <=> Guanine + alpha-D-Ribose 1-phosphate (R02147, EC 2.4.2.1). Catalysed by purine-nucleoside phosphorylase: GVI51_J08635 (2889677).
Step 3: Guanine => Xanthine. Guanine + H2O <=> Xanthine + Ammonia (R01676, EC 3.5.4.3). Catalysed by guanine deaminase: GVI51_C05335 (2886875).
Step 4: Xanthine => Urate. Reaction R02103 or R02107. No gene is listed for this step.

Further reactions:
- AMP => IMP. AMP + H2O <=> IMP + Ammonia (R00181, EC 3.5.4.6). Catalysed by AMP deaminase: GVI51_G07249 (2888227).
- IMP => Inosine. IMP + H2O <=> Inosine + Orthophosphate (R01126, EC 3.1.3.99, 3.1.3.-). Catalysed by IMP and pyridine-specific 5'-nucleotidase: GVI51_L04081 (2890774).
- Inosine <=> Hypoxanthine. Inosine + Orthophosphate <=> Hypoxanthine + alpha-D-Ribose 1-phosphate (R01863, EC 2.4.2.1). Catalysed by purine-nucleoside phosphorylase: GVI51_J08635.
- D-Ribose 5-phosphate => 5-Phospho-alpha-D-ribose 1-diphosphate. ATP + D-Ribose 5-phosphate <=> AMP + 5-Phospho-alpha-D-ribose 1-diphosphate (R01049, EC 2.7.6.1). Catalysed by ribose-phosphate pyrophosphokinase: GVI51_C04939 (2886791), GVI51_D00429 (2887109), GVI51_I05269 (2889113), GVI51_K02387 (2890262).
- 1-(5'-Phosphoribosyl)-5-amino-4-imidazolecarboxamide <=> 5-Amino-4-imidazolecarboxyamide. 1-(5'-Phosphoribosyl)-5-amino-4-imidazolecarboxamide + Diphosphate <=> 5-Amino-4-imidazolecarboxyamide + 5-Phospho-alpha-D-ribose 1-diphosphate (R04378, EC 2.4.2.7). Catalysed by adenine phosphoribosyltransferase: APT1 (2888030), GVI51_J10329 (2889606).
- Adenine => Hypoxanthine. Adenine + H2O <=> Hypoxanthine + Ammonia (R01244, EC 3.5.4.2). Catalysed by adenine deaminase: GVI51_J05797 (2889775).
- Hypoxanthine => IMP. IMP + Diphosphate <=> Hypoxanthine + 5-Phospho-alpha-D-ribose 1-diphosphate (R01132, EC 2.4.2.8). Catalysed by hypoxanthine phosphoribosyltransferase: HPT1 (2887671).
- Adenine <=> Deoxyadenosine. Deoxyadenosine + Orthophosphate <=> Adenine + 2-Deoxy-D-ribose 1-phosphate (R02557, EC 2.4.2.1). Catalysed by purine-nucleoside phosphorylase: GVI51_J08635.
- dAMP <=> dADP. ATP + dAMP <=> ADP + dADP (R01547, EC 2.7.4.3). Catalysed by adenylate kinase: ADK1; adenylate kinase: GVI51_I03091.
- dAMP <=> Deoxyadenosine. dAMP + H2O <=> Deoxyadenosine + Orthophosphate (R02088, EC 3.1.3.89). Catalysed by 5'-deoxynucleotidase: GVI51_C01507 (2886922), GVI51_J10197 (2889600).
- Deoxyinosine <=> Hypoxanthine. Deoxyinosine + Orthophosphate <=> Hypoxanthine + 2-Deoxy-D-ribose 1-phosphate (R02748, EC 2.4.2.1). Catalysed by purine-nucleoside phosphorylase: GVI51_J08635.
- AMP <=> Adenine. AMP + Diphosphate <=> Adenine + 5-Phospho-alpha-D-ribose 1-diphosphate (R00190, EC 2.4.2.7). Catalysed by adenine phosphoribosyltransferase: APT1, GVI51_J10329.
- Adenosine <=> AMP. ATP + Adenosine <=> ADP + AMP (R00185, EC 2.7.1.20). Catalysed by adenosine kinase: ADO1 (2886918).
- Adenosine <=> Adenine. Adenosine + Orthophosphate <=> Adenine + alpha-D-Ribose 1-phosphate (R01561, EC 2.4.2.1). Catalysed by purine-nucleoside phosphorylase: GVI51_J08635.
- Xanthine => Xanthosine 5'-phosphate. Xanthosine 5'-phosphate + Diphosphate <=> Xanthine + 5-Phospho-alpha-D-ribose 1-diphosphate (R02142, EC 2.4.2.8). Catalysed by hypoxanthine phosphoribosyltransferase: HPT1.
- Xanthosine <=> Xanthine. Xanthosine + Orthophosphate <=> Xanthine + alpha-D-Ribose 1-phosphate (R02297, EC 2.4.2.1). Catalysed by purine-nucleoside phosphorylase: GVI51_J08635.
- ADP => AMP. ADP + H2O <=> AMP + Orthophosphate (R00122, EC 3.6.1.5). Catalysed by Golgi apyrase: GVI51_H09647 (2888747).
- ADP => P1,P4-Bis(5'-adenosyl)tetraphosphate. ADP + ATP <=> Orthophosphate + P1,P4-Bis(5'-adenosyl)tetraphosphate (R00126, EC 2.7.7.53). Catalysed by sulfate adenylyltransferase (ADP) / ATP adenylyltransferase: GVI51_B00385 (2886638).
- ATP => ADP. ATP + H2O <=> ADP + Orthophosphate (R00086, EC 3.6.1.5). Catalysed by Golgi apyrase: GVI51_H09647.
- ATP => 3',5'-Cyclic AMP. ATP <=> 3',5'-Cyclic AMP + Diphosphate (R00089, EC 4.6.1.1). Catalysed by adenylate cyclase: GVI51_D03113 (2887067).
- 3',5'-Cyclic AMP => AMP. 3',5'-Cyclic AMP + H2O <=> AMP (R00191, EC 3.1.4.17). Catalysed by 3',5'-cyclic-nucleotide phosphodiesterase: PDE2 (2890207).
- Guanine => GMP. GMP + Diphosphate <=> Guanine + 5-Phospho-alpha-D-ribose 1-diphosphate (R01229, EC 2.4.2.8). Catalysed by hypoxanthine phosphoribosyltransferase: HPT1.
- GDP => GMP. GDP + H2O <=> GMP + Orthophosphate (R00328, EC 3.6.1.5). Catalysed by Golgi apyrase: GVI51_H09647.
- dGTP => dGMP. dGTP + H2O <=> dGMP + Diphosphate (R01855, EC 3.6.1.-). Catalysed by XTP/dITP diphosphohydrolase: GVI51_F00297 (2887788).
- dGMP <=> Deoxyguanosine. dGMP + H2O <=> Deoxyguanosine + Orthophosphate (R01968, EC 3.1.3.89). Catalysed by 5'-deoxynucleotidase: GVI51_C01507, GVI51_J10197.
- dGMP <=> dGDP. ATP + dGMP <=> ADP + dGDP (R02090, EC 2.7.4.8). Catalysed by guanylate kinase: GVI51_K06105.
- N6-Succino-2-amino-2'-deoxyadenylate => dZMP. N6-Succino-2-amino-2'-deoxyadenylate <=> dZMP + Fumarate (R12851, EC 4.3.2.2). Catalysed by adenylosuccinate lyase: GVI51_B02717.
- dZMP => dZDP. dZMP + ATP <=> dZDP + ADP (R12852, EC 2.7.4.8). Catalysed by guanylate kinase: GVI51_K06105.
- dZDP => dZTP. dZDP + ATP <=> dZTP + ADP (R12853, EC 2.7.4.6). Catalysed by nucleoside-diphosphate kinase: GVI51_M13255.
- Deoxyguanosine <=> Guanine. Deoxyguanosine + Orthophosphate <=> Guanine + 2-Deoxy-D-ribose 1-phosphate (R01969, EC 2.4.2.1). Catalysed by purine-nucleoside phosphorylase: GVI51_J08635.
- GTP => GDP. GTP + H2O <=> GDP + Orthophosphate (R00335, EC 3.6.1.5). Catalysed by Golgi apyrase: GVI51_H09647.
- Guanosine 3'-diphosphate 5'-triphosphate <=> Guanosine 3',5'-bis(diphosphate). Guanosine 3'-diphosphate 5'-triphosphate + H2O <=> Guanosine 3',5'-bis(diphosphate) + Orthophosphate (R03409, EC 3.6.1.11). Catalysed by exopolyphosphatase: GVI51_L08569 (2890626).
- GTP => 3',5'-Cyclic GMP. GTP <=> 3',5'-Cyclic GMP + Diphosphate (R00434, EC 4.6.1.1). Catalysed by adenylate cyclase: GVI51_D03113.
- 3',5'-Cyclic GMP => GMP. 3',5'-Cyclic GMP + H2O <=> GMP (R01234, EC 3.1.4.17). Catalysed by 3',5'-cyclic-nucleotide phosphodiesterase: PDE2.
- P1,P3-Bis(5'-adenosyl) triphosphate => ADP. P1,P3-Bis(5'-adenosyl) triphosphate + H2O <=> ADP + AMP (R00187, EC 3.6.1.29). Catalysed by bis(5'-adenosyl)-triphosphatase: GVI51_G03993 (2888120).
- ITP => IDP. ITP + H2O <=> IDP + Orthophosphate (R00719, EC 3.6.1.5). Catalysed by Golgi apyrase: GVI51_H09647.
- IDP <=> ITP. ATP + IDP <=> ADP + ITP (R00722, EC 2.7.4.6). Catalysed by nucleoside-diphosphate kinase: GVI51_M13255.
- ITP => IMP. ITP + H2O <=> IMP + Diphosphate (R00720, EC 3.6.1.66). Catalysed by XTP/dITP diphosphohydrolase: GVI51_F00297.
- IDP => IMP. IDP + H2O <=> IMP + Orthophosphate (R00961, EC 3.6.1.5). Catalysed by Golgi apyrase: GVI51_H09647.
- ADP-ribose => D-Ribose 5-phosphate. ADP-ribose + H2O <=> AMP + D-Ribose 5-phosphate (R01054, EC 3.6.1.13, 3.6.1.-). Catalysed by ADP-ribose diphosphatase: GVI51_K07601 (2890359).
- alpha-D-Ribose 1-phosphate <=> D-Ribose 5-phosphate (R01057, EC 5.4.2.2). Catalysed by phosphoglucomutase: GVI51_K03245 (2890174), PGM1 (2890378), GVI51_M02849 (2891484).
- XTP => Xanthosine 5'-phosphate. XTP + H2O <=> Xanthosine 5'-phosphate + Diphosphate (R02720, EC 3.6.1.66). Catalysed by XTP/dITP diphosphohydrolase: GVI51_F00297.
- dIDP <=> dITP. ATP + dIDP <=> ADP + dITP (R03530, EC 2.7.4.6). Catalysed by nucleoside-diphosphate kinase: GVI51_M13255.
- dITP => 2'-Deoxyinosine 5'-phosphate. dITP + H2O <=> 2'-Deoxyinosine 5'-phosphate + Diphosphate (R03531, EC 3.6.1.66). Catalysed by XTP/dITP diphosphohydrolase: GVI51_F00297.
- Sulfate => Adenylyl sulfate. ATP + Sulfate <=> Diphosphate + Adenylyl sulfate (R00529, EC 2.7.7.4). Catalysed by sulfate adenylyltransferase: MET3 (2886500).
- Adenylyl sulfate => 3'-Phosphoadenylyl sulfate. ATP + Adenylyl sulfate <=> ADP + 3'-Phosphoadenylyl sulfate (R00509, EC 2.7.1.25). Catalysed by adenylylsulfate kinase: GVI51_L02101 (2890901).
- Adenylyl sulfate => P1,P4-Bis(5'-adenosyl)tetraphosphate. Adenylyl sulfate + ATP <=> Sulfate + P1,P4-Bis(5'-adenosyl)tetraphosphate (R01618, EC 2.7.7.53). Catalysed by sulfate adenylyltransferase (ADP) / ATP adenylyltransferase: GVI51_B00385.

Compounds on the reference map, across all species:
ATP; ADP; CO2; Ammonia; AMP; GDP; Glycine; DNA; GTP; RNA; Glyoxylate; 3'-Phosphoadenylyl sulfate; Adenosine 3',5'-bisphosphate; Sulfate; L-Glutamine; ITP; Urea; IDP; D-Ribose 5-phosphate; 5-Phospho-alpha-D-ribose 1-diphosphate; IMP; dATP; GMP; Adenine; Carbamoyl phosphate; dADP; Oxalate; Adenosine; Adenylyl sulfate; Guanine; Hypoxanthine; dGTP; HCO3-; Inosine; ADP-ribose; Deoxyguanosine; dAMP; dGDP; dGMP; Urate; Xanthine; Guanosine; Allantoate; Deoxyadenosine; 3',5'-Cyclic AMP; (S)-Ureidoglycolate; alpha-D-Ribose 1-phosphate; Xanthosine 5'-phosphate; XTP; Oxalureate; 3',5'-Cyclic GMP; Guanosine 3',5'-bis(diphosphate); P1,P4-Bis(5'-adenosyl)tetraphosphate; P1,P4-Bis(5'-guanosyl) tetraphosphate; dIDP; dITP; 3'-AMP; Oxamate; Xanthosine; (S)-Ureidoglycine; (R)(-)-Allantoin; (S)-Allantoin; 2',3'-Cyclic AMP; N-Formiminoglycine; 5-Phosphoribosylamine; Aminoimidazole ribotide; Adenosine tetraphosphate; Inosine 5'-tetraphosphate; N6-(1,2-Dicarboxyethyl)-AMP; 5'-Phosphoribosylglycinamide; 5-Amino-4-imidazolecarboxyamide; 5'-Phosphoribosyl-N-formylglycinamide; P1,P4-Bis(5'-xanthosyl) tetraphosphate; Guanosine 3'-diphosphate 5'-triphosphate; 2-(Formamido)-N1-(5'-phosphoribosyl)acetamidine; 1-(5'-Phosphoribosyl)-5-amino-4-imidazolecarboxamide; 1-(5'-Phosphoribosyl)-5-formamido-4-imidazolecarboxamide; 1-(5-Phospho-D-ribosyl)-5-amino-4-imidazolecarboxylate; 1-(5'-Phosphoribosyl)-5-amino-4-(N-succinocarboxamide)-imidazole; 5-Aminoimidazole; Deoxyinosine; Urate-3-ribonucleoside; 5-Ureido-4-imidazole carboxylate; 5-Amino-4-imidazole carboxylate; Acetyl adenylate; Guanosine 3'-phosphate; 2',3'-Cyclic GMP; Imidazolone; 2'-Deoxyinosine 5'-phosphate; P1,P3-Bis(5'-adenosyl) triphosphate; 5'-Benzoylphosphoadenosine; 5'-Butyrylphosphoinosine; 5-Hydroxyisourate; 5-Hydroxy-2-oxo-4-ureido-2,5-dihydro-1H-imidazole-5-carboxylate; 5-Carboxyamino-1-(5-phospho-D-ribosyl)imidazole; N6-Succino-2-amino-2'-deoxyadenylate; dZMP; dZDP; dZTP; 8-Hydroxyadenine; 2,8-Dihydroxyadenine

Modules complete in this genome:
- De novo purine biosynthesis, PRPP + glutamine => IMP (M00048)
- Adenine ribonucleotide biosynthesis, IMP => ADP,ATP (M00049)
- Guanine ribonucleotide biosynthesis, IMP => GDP,GTP (M00050)
- Deoxyribonucleotide biosynthesis, ADP/GDP/CDP/UDP => dATP/dGTP/dCTP/dUTP (M00053)
- PRPP biosynthesis, ribose-5P => PRPP (M00005)

Related pathways:
- Pentose phosphate pathway; Arginine biosynthesis; Alanine, aspartate and glutamate metabolism; Glycine, serine and threonine metabolism; Histidine metabolism; Glyoxylate and dicarboxylate metabolism; Thiamine metabolism; Riboflavin metabolism; Folate biosynthesis
